Organism: Marchantia polymorpha
Source: MapMan bin assignment (MapMan store resource 538)

Genes assigned to this bin (1):
- mapoly0064s0052

MapMan bin: Protein biosynthesis > organelle machinery > mitochondrial ribosome biogenesis > large ribosomal subunit proteome > component uL24m
Identifier: 17.6.1.2.22
Parent bin: Protein biosynthesis > organelle machinery > mitochondrial ribosome biogenesis > large ribosomal subunit proteome
